A KEGG organism pathway
Organism: Ixodes scapularis (black-legged tick) (Eukaryotes > Animals > other Arthropods > Chelicerates)
Projected from a reference pathway through KEGG orthologs, so not all of it need apply to this organism.

[Reactions]
2-Oxo-3-hydroxy-4-phosphobutanoate <=> O-Phospho-4-hydroxy-L-threonine. O-Phospho-4-hydroxy-L-threonine + 2-Oxoglutarate <=> 2-Oxo-3-hydroxy-4-phosphobutanoate + L-Glutamate (R05085, EC 2.6.1.52). Catalysed by phosphoserine aminotransferase: 8034035.
Pyridoxal => Pyridoxal phosphate. ATP + Pyridoxal <=> ADP + Pyridoxal phosphate (R00174, EC 2.7.1.35). Catalysed by pyridoxine kinase: 115331742.
Pyridoxine => Pyridoxine phosphate. ATP + Pyridoxine <=> ADP + Pyridoxine phosphate (R01909, EC 2.7.1.35). Catalysed by pyridoxine kinase: 115331742.
Pyridoxamine => Pyridoxamine phosphate. ATP + Pyridoxamine <=> ADP + Pyridoxamine phosphate (R02493, EC 2.7.1.35). Catalysed by pyridoxine kinase: 115331742.

The pathway described above: Vitamin B6 metabolism - Ixodes scapularis (black-legged tick)
KEGG pathway isc00750
Class: Metabolism > Metabolism of cofactors and vitamins
